Pentose and glucuronate interconversions - Herbaspirillum frisingense
KEGG pathway hfr00040
Organism: Herbaspirillum frisingense (Prokaryotes > Bacteria > Betaproteobacteria > Herbaspirillum)
Genes are placed on KEGG's reference pathway by orthology. The organism may not use every step.
Class: Metabolism > Carbohydrate metabolism

## Reactions
- UDP-glucose <=> UDP-glucuronate. UDP-glucose + H2O + 2 NAD+ <=> UDP-glucuronate + 2 NADH + 2 H+ (R00286, EC 1.1.1.22). Catalysed by UDPglucose 6-dehydrogenase: G5S34_19955.
- Xylitol <=> D-Xylulose. Xylitol + NAD+ <=> D-Xylulose + NADH + H+ (R01896, EC 1.1.1.9). Catalysed by D-xylulose reductase: G5S34_18730.
- D-Xylulose <=> D-Xylulose 5-phosphate. ATP + D-Xylulose <=> ADP + D-Xylulose 5-phosphate (R01639, EC 2.7.1.17). Catalysed by xylulokinase: xylB (G5S34_02150), xylB (G5S34_12480).
- D-Glucose 1-phosphate => UDP-glucose. UTP + D-Glucose 1-phosphate <=> Diphosphate + UDP-glucose (R00289, EC 2.7.7.9). Catalysed by UTP--glucose-1-phosphate uridylyltransferase: galU (G5S34_11820), galU (G5S34_14190).
- D-Xylose => D-Xylonolactone. D-Xylose + NAD+ <=> D-Xylonolactone + NADH + H+ (R01429, EC 1.1.1.175). Catalysed by D-xylose 1-dehydrogenase: G5S34_05185, G5S34_15440.
- D-Xylonate <=> 2-Dehydro-3-deoxy-D-xylonate. D-Xylonate <=> 2-Dehydro-3-deoxy-D-xylonate + H2O (R02429, EC 4.2.1.82). Catalysed by xylonate dehydratase: G5S34_15445.
- 2,5-Dioxopentanoate => 2-Oxoglutarate. 2,5-Dioxopentanoate + NADP+ + H2O <=> 2-Oxoglutarate + NADPH + H+ (R00264, EC 1.2.1.26). Catalysed by 2,5-dioxopentanoate dehydrogenase: G5S34_00735.
- D-Ribulose 5-phosphate <=> D-Xylulose 5-phosphate (R01529, EC 5.1.3.1). Catalysed by ribulose-phosphate 3-epimerase: rpe (G5S34_21220).
- D-Ribulose <=> D-Ribulose 5-phosphate. ATP + D-Ribulose <=> ADP + D-Ribulose 5-phosphate (R01526, EC 2.7.1.47). Catalysed by D-ribulokinase: G5S34_05315.
- L-Ribulose 5-phosphate <=> L-Xylulose 5-phosphate (R03244, EC 5.1.3.22). Catalysed by L-ribulose-5-phosphate 3-epimerase: G5S34_23480.
- Ribitol <=> D-Ribulose. Ribitol + NAD+ <=> D-Ribulose + NADH + H+ (R01895, EC 1.1.1.56). Catalysed by ribitol 2-dehydrogenase: G5S34_05310.
- D-Arabitol <=> D-Xylulose. D-Arabitol + NAD+ <=> D-Xylulose + NADH + H+ (R05604, EC 1.1.1.11). Catalysed by D-arabinitol 4-dehydrogenase: G5S34_02145.
